MapMan bin: Vesicle trafficking > target membrane tethering > DSL1 (Depends-on-SLY1) complex > MIP2 component
Species: Ostreococcus lucimarinus
Database: MapMan bin assignment (Mercator4 X4, Ensembl Plants 39)
Identifier: 22.7.5.3
Parent bin: Vesicle trafficking > target membrane tethering > DSL1 (Depends-on-SLY1) complex

Genes assigned to this bin (1):
- OSTLU_18630 (predicted protein)
